MapMan bin: Protein modification > glycosylation > N-linked glycosylation > dolichol-phosphate-linked oligosaccharide precursor assembly > UDP-N-acetylglucosamine-phosphate transferase (ALG7)
Species: Oryza sativa Kitaake
Database: MapMan bin assignment (PLAZA 5.0)
Identifier: 18.1.1.4.1
Parent bin: Protein modification > glycosylation > N-linked glycosylation > dolichol-phosphate-linked oligosaccharide precursor assembly

Genes assigned to this bin (1):
- OsKitaake07g260300
